Riboflavin biosynthesis in Streptomyces parvus

Class: Cofactor biosynthesis. Proteins placed by automatic annotation (unreviewed entries).

Sub-pathway: 2-hydroxy-3-oxobutyl phosphate from D-ribulose 5-phosphate
Step 1 of 1: 3,4-dihydroxy-2-butanone-4-phosphate synthase (EC 4.1.99.12); GTP cyclohydrolase II (EC 3.5.4.25). Genes: ribBA (FY004_15525, A0A5D4JFX6)
  D-ribulose 5-phosphate = (2S)-2-hydroxy-3-oxobutyl phosphate + formate + H(+) [RHEA:18457]
  GTP + 4 H2O = 2,5-diamino-6-hydroxy-4-(5-phosphoribosylamino)-pyrimidine + formate + 2 phosphate + 3 H(+) [RHEA:23704]

Sub-pathway: 5-amino-6-(D-ribitylamino)uracil from GTP
Step 2 of 4: diaminohydroxyphosphoribosylaminopyrimidine deaminase (EC 3.5.4.26); 5-amino-6-(5-phosphoribosylamino)uracil reductase (EC 1.1.1.193). Genes: ribD (FY004_15540, A0A5D4JDT6)
  2,5-diamino-6-hydroxy-4-(5-phosphoribosylamino)-pyrimidine + H2O + H(+) = 5-amino-6-(5-phospho-D-ribosylamino)uracil + NH4(+) [RHEA:21868]
  5-amino-6-(5-phospho-D-ribitylamino)uracil + NADP(+) = 5-amino-6-(5-phospho-D-ribosylamino)uracil + NADPH + H(+) [RHEA:17845]

Sub-pathway: riboflavin from 2-hydroxy-3-oxobutyl phosphate and 5-amino-6-(D-ribitylamino)uracil
Step 1 of 2: 6,7-dimethyl-8-ribityllumazine synthase (EC 2.5.1.78). Genes: ribH (FY004_15520, A0A5D4JJC4)
  (2S)-2-hydroxy-3-oxobutyl phosphate + 5-amino-6-(D-ribitylamino)uracil = 6,7-dimethyl-8-(1-D-ribityl)lumazine + phosphate + 2 H2O + H(+) [RHEA:26152]
